Organism: Phyllobacterium endophyticum. Proteins placed by automatic annotation (unreviewed entries).

Sub-pathway: 2-hydroxy-3-oxobutyl phosphate from D-ribulose 5-phosphate
Step 1 of 1: 3,4-dihydroxy-2-butanone-4-phosphate synthase (EC 4.1.99.12). Genes: ribB (CU100_06540, A0A2P7B1I8)
  D-ribulose 5-phosphate = (2S)-2-hydroxy-3-oxobutyl phosphate + formate + H(+) [RHEA:18457]

Sub-pathway: 5-amino-6-(D-ribitylamino)uracil from GTP
Step 2 of 4: diaminohydroxyphosphoribosylaminopyrimidine deaminase (EC 3.5.4.26); 5-amino-6-(5-phosphoribosylamino)uracil reductase (EC 1.1.1.193). Genes: ribD (CU100_13090, A0A2P7AWD3)
  2,5-diamino-6-hydroxy-4-(5-phosphoribosylamino)-pyrimidine + H2O + H(+) = 5-amino-6-(5-phospho-D-ribosylamino)uracil + NH4(+) [RHEA:21868]
  5-amino-6-(5-phospho-D-ribitylamino)uracil + NADP(+) = 5-amino-6-(5-phospho-D-ribosylamino)uracil + NADPH + H(+) [RHEA:17845]

Sub-pathway: riboflavin from 2-hydroxy-3-oxobutyl phosphate and 5-amino-6-(D-ribitylamino)uracil
Step 1 of 2: 6,7-dimethyl-8-ribityllumazine synthase (EC 2.5.1.78). Genes: ribH (CU100_13080, A0A2P7AWD0)
  (2S)-2-hydroxy-3-oxobutyl phosphate + 5-amino-6-(D-ribitylamino)uracil = 6,7-dimethyl-8-(1-D-ribityl)lumazine + phosphate + 2 H2O + H(+) [RHEA:26152]

Pathway: riboflavin biosynthesis (cofactor biosynthesis) in Phyllobacterium endophyticum.
